RNA processing > ribonuclease activities
Oryza sativa ssp. japonica, MapMan bin assignment (PLAZA 5.0)

Identifier: 16.6
Parent bin: RNA processing
Child terms with annotated genes: RNA processing > ribonuclease activities > endoribonuclease (RNase Z) (3); RNA processing > ribonuclease activities > protein-only ribonuclease (RNase P) (2); RNA processing > ribonuclease activities > RNA-dependent RNase P complex (14)

RNA processing > ribonuclease activities > endoribonuclease (RNase Z) (3):
LOC4328713, LOC9269203, LOC4324278

RNA processing > ribonuclease activities > protein-only ribonuclease (RNase P) (2):
LOC4324012 LOC9266673

RNA processing > ribonuclease activities > RNA-dependent RNase P complex (14):
- LOC4347736 (uncharacterized LOC4347736)
- Os11g0677425
- LOC4331735 (uncharacterized LOC4331735)
- LOC4334023 (uncharacterized LOC4334023)
- LOC4349880 (uncharacterized LOC4349880)
- LOC9269193 (uncharacterized LOC9269193)
- LOC4351650 (protein GAMETOPHYTE DEFECTIVE 1)
- LOC4344032 (uncharacterized LOC4344032)
- LOC4338260 (probable ribonuclease P/MRP protein subunit POP5)
- LOC4335406 (probable ribonuclease P/MRP protein subunit POP5)
- LOC4339079 (ribonuclease MRP protein subunit POP4)
- LOC4327796 (uncharacterized LOC4327796)
- LOC4351115 (ribonucleases P/MRP protein subunit POP1)
- LOC4326867 (uncharacterized LOC4326867)
